Folate biosynthesis - Myroides odoratimimus
KEGG pathway mod00790
Organism: Myroides odoratimimus (Prokaryotes > Bacteria > Bacteroidota > Myroides)
Projected from a reference pathway through KEGG orthologs, so not all of it need apply to this organism.
Class: Metabolism > Metabolism of cofactors and vitamins

## Tetrahydrofolate biosynthesis, GTP => THF (module M00126, partly present)
(1) GTP => Formamidopyrimidine nucleoside triphosphate. GTP + H2O <=> Formamidopyrimidine nucleoside triphosphate (R00428, EC 3.5.4.16). Catalysed by GTP cyclohydrolase IA: AS202_12375.
(2) Formamidopyrimidine nucleoside triphosphate => 2,5-Diaminopyrimidine nucleoside triphosphate. Formamidopyrimidine nucleoside triphosphate + H2O <=> 2,5-Diaminopyrimidine nucleoside triphosphate + Formate (R05046, EC 3.5.4.16). Catalysed by GTP cyclohydrolase IA: AS202_12375.
(3) 2,5-Diaminopyrimidine nucleoside triphosphate <=> 2,5-Diamino-6-(5'-triphosphoryl-3',4'-trihydroxy-2'-oxopentyl)-amino-4-oxopyrimidine (R05048, EC 3.5.4.16). Catalysed by GTP cyclohydrolase IA: AS202_12375.
(4) 2,5-Diamino-6-(5'-triphosphoryl-3',4'-trihydroxy-2'-oxopentyl)-amino-4-oxopyrimidine => 7,8-Dihydroneopterin 3'-triphosphate. 7,8-Dihydroneopterin 3'-triphosphate + H2O <=> 2,5-Diamino-6-(5'-triphosphoryl-3',4'-trihydroxy-2'-oxopentyl)-amino-4-oxopyrimidine (R04639, EC 3.5.4.16). Catalysed by GTP cyclohydrolase IA: AS202_12375.
(5) 7,8-Dihydroneopterin 3'-triphosphate => Dihydroneopterin phosphate. Reaction R04638. No gene is listed for this step.
(6) Dihydroneopterin phosphate => 7,8-Dihydroneopterin. Reaction R04621. No gene is listed for this step.
Alternative to steps 5-6: 7,8-Dihydroneopterin 3'-triphosphate => 7,8-Dihydroneopterin. 7,8-Dihydroneopterin 3'-triphosphate + 3 H2O <=> 7,8-Dihydroneopterin + 3 Orthophosphate (R04620, EC 3.1.3.1). Catalysed by alkaline phosphatase: AS202_13780; alkaline phosphatase D: AS202_06235.
(7) 7,8-Dihydroneopterin => 6-(Hydroxymethyl)-7,8-dihydropterin. 7,8-Dihydroneopterin <=> Glycolaldehyde + 6-(Hydroxymethyl)-7,8-dihydropterin (R03504, EC 4.1.2.25). Catalysed by 7,8-dihydroneopterin aldolase/epimerase/oxygenase: AS202_05375.
(8) 6-(Hydroxymethyl)-7,8-dihydropterin => 6-Hydroxymethyl-7,8-dihydropterin diphosphate. Reaction R03503. No gene is listed for this step.
(9) From the product of step 7: 6-(Hydroxymethyl)-7,8-dihydropterin => Dihydropteroate. 6-(Hydroxymethyl)-7,8-dihydropterin + 4-Aminobenzoate <=> Dihydropteroate + H2O (R03066, EC 2.5.1.15). Catalysed by dihydropteroate synthase: AS202_16065; dihydropteroate synthase type 2: AS202_15175.
(10) From the product of step 8: 6-Hydroxymethyl-7,8-dihydropterin diphosphate => Dihydropteroate. 6-Hydroxymethyl-7,8-dihydropterin diphosphate + 4-Aminobenzoate <=> Diphosphate + Dihydropteroate (R03067, EC 2.5.1.15). Catalysed by dihydropteroate synthase: AS202_16065; dihydropteroate synthase type 2: AS202_15175.
(11) Dihydropteroate => Dihydrofolate. ATP + Dihydropteroate + L-Glutamate <=> ADP + Orthophosphate + Dihydrofolate (R02237, EC 6.3.2.12, 6.3.2.17). Catalysed by dihydrofolate synthase / folylpolyglutamate synthase: AS202_00350.
(12) Dihydrofolate <=> Tetrahydrofolate. Tetrahydrofolate + NAD+ <=> Dihydrofolate + NADH + H+ (R00936, EC 1.5.1.3). Catalysed by dihydrofolate reductase: AS202_08810. Alternatively: Tetrahydrofolate + NADP+ <=> Dihydrofolate + NADPH + H+ (R00939, EC 1.5.1.3). Catalysed by dihydrofolate reductase: AS202_08810.

## PreQ1 biosynthesis, GTP => 7-Aminomethyl-7-deazaguanine (module M00988, partly present)
(1) GTP => Formamidopyrimidine nucleoside triphosphate. Reaction R00428 (AS202_12375), as in step 1 of module M00126.
(2) Formamidopyrimidine nucleoside triphosphate => 2,5-Diaminopyrimidine nucleoside triphosphate. Reaction R05046 (AS202_12375), as in step 2 of module M00126.
(3) 2,5-Diaminopyrimidine nucleoside triphosphate => 2,5-Diamino-6-(5'-triphosphoryl-3',4'-trihydroxy-2'-oxopentyl)-amino-4-oxopyrimidine. Reaction R05048 (AS202_12375), as in step 3 of module M00126.
(4) 2,5-Diamino-6-(5'-triphosphoryl-3',4'-trihydroxy-2'-oxopentyl)-amino-4-oxopyrimidine => 7,8-Dihydroneopterin 3'-triphosphate. Reaction R04639 (AS202_12375), as in step 4 of module M00126.
(5) 7,8-Dihydroneopterin 3'-triphosphate => 6-Carboxy-5,6,7,8-tetrahydropterin. 7,8-Dihydroneopterin 3'-triphosphate + H2O <=> 6-Carboxy-5,6,7,8-tetrahydropterin + Acetaldehyde + Triphosphate (R09959, EC 4.1.2.50). Catalysed by 6-pyruvoyltetrahydropterin/6-carboxytetrahydropterin synthase: AS202_01390, AS202_06710.
(6) 6-Carboxy-5,6,7,8-tetrahydropterin => 7-Carboxy-7-carbaguanine. 6-Carboxy-5,6,7,8-tetrahydropterin <=> 7-Carboxy-7-carbaguanine + Ammonia (R10002, EC 4.3.99.3). Catalysed by 7-carboxy-7-deazaguanine synthase: AS202_08995.
(7) 7-Carboxy-7-carbaguanine => 7-Cyano-7-carbaguanine. Reaction R09978. No gene is listed for this step.
(8) 7-Cyano-7-carbaguanine => 7-Aminomethyl-7-carbaguanine. Reaction R07605. No gene is listed for this step.

## Further reactions
GTP => 2,5-Diamino-6-(5-phospho-D-ribosylamino)pyrimidin-4(3H)-one. GTP + 4 H2O <=> Formate + 2,5-Diamino-6-(5-phospho-D-ribosylamino)pyrimidin-4(3H)-one + 2 Orthophosphate (R00425, EC 3.5.4.25). Catalysed by 3,4-dihydroxy 2-butanone 4-phosphate synthase / GTP cyclohydrolase II: AS202_00105.
7,8-Dihydroneopterin 3'-triphosphate => 6-Pyruvoyltetrahydropterin. 7,8-Dihydroneopterin 3'-triphosphate <=> 6-Pyruvoyltetrahydropterin + Triphosphate (R04286, EC 4.2.3.12). Catalysed by 6-pyruvoyltetrahydropterin/6-carboxytetrahydropterin synthase: AS202_01390, AS202_06710.
7,8-Dihydroneopterin => 7,8-Dihydroxanthopterin. 7,8-Dihydroneopterin + Oxygen <=> 7,8-Dihydroxanthopterin + Formate + Glycolaldehyde (R11037, EC 1.13.11.81). Catalysed by 7,8-dihydroneopterin aldolase/epimerase/oxygenase: AS202_05375.
7,8-Dihydroneopterin <=> 7,8-Dihydromonapterin (R11073, EC 5.1.99.8). Catalysed by 7,8-dihydroneopterin aldolase/epimerase/oxygenase: AS202_05375.
Dihydrofolate <=> Folate. Dihydrofolate + NAD+ <=> Folate + NADH + H+ (R02235, EC 1.5.1.3). Catalysed by dihydrofolate reductase: AS202_08810.
Folate => Tetrahydrofolate. Tetrahydrofolate + 2 NAD+ <=> Folate + 2 NADH + 2 H+ (R00937, EC 1.5.1.3). Catalysed by dihydrofolate reductase: AS202_08810.
Tetrahydrofolate <=> THF-L-glutamate. ATP + Tetrahydrofolate + L-Glutamate <=> ADP + Orthophosphate + THF-L-glutamate (R00942, EC 6.3.2.17). Catalysed by dihydrofolate synthase / folylpolyglutamate synthase: AS202_00350.
Folate => Tetrahydrofolate. Tetrahydrofolate + 2 NADP+ <=> Folate + 2 NADPH + 2 H+ (R00940, EC 1.5.1.3). Catalysed by dihydrofolate reductase: AS202_08810.
Dihydrofolate <=> Folate. Dihydrofolate + NADP+ <=> Folate + NADPH + H+ (R02236, EC 1.5.1.3). Catalysed by dihydrofolate reductase: AS202_08810.
Tetrahydrobiopterin => 4a-Hydroxytetrahydrobiopterin. L-Phenylalanine + Tetrahydrobiopterin + Oxygen <=> L-Tyrosine + 4a-Hydroxytetrahydrobiopterin (R07211, EC 1.14.16.1). Catalysed by phenylalanine-4-hydroxylase: AS202_03075.
7,8-Dihydrobiopterin => Tetrahydrobiopterin. Tetrahydrobiopterin + NADP+ <=> 7,8-Dihydrobiopterin + NADPH + H+ (R11765, EC 1.5.1.3). Catalysed by dihydrofolate reductase: AS202_08810.
Chorismate => 4-Amino-4-deoxychorismate. Chorismate + L-Glutamine <=> 4-Amino-4-deoxychorismate + L-Glutamate (R01716, EC 2.6.1.85). Catalysed by para-aminobenzoate synthetase component II: AS202_16520; para-aminobenzoate synthetase component I: AS202_16515.
THF-polyglutamate <=> THF-polyglutamate. ATP + THF-polyglutamate(n) + L-Glutamate <=> ADP + Orthophosphate + THF-polyglutamate(n+1) (R04241, EC 6.3.2.17). Catalysed by dihydrofolate synthase / folylpolyglutamate synthase: AS202_00350.
